A KEGG organism pathway
Organism: Haloquadratum walsbyi C23 (Prokaryotes > Archaea > Methanobacteriota > Haloquadratum)
Genes are placed on KEGG's reference pathway by orthology. The organism may not use every step.

[Reactions]
L-Tyrosine => L-Tyrosyl-tRNA(Tyr). ATP + L-Tyrosine + tRNA(Tyr) <=> AMP + Diphosphate + L-Tyrosyl-tRNA(Tyr) (R02918, EC 6.1.1.1). Catalysed by tyrosyl-tRNA synthetase: tyrS (Hqrw_3926).
L-Alanine => L-Alanyl-tRNA. ATP + L-Alanine + tRNA(Ala) <=> AMP + Diphosphate + L-Alanyl-tRNA (R03038, EC 6.1.1.7). Catalysed by alanyl-tRNA synthetase: alaS1 (Hqrw_3268), alaS2 (Hqrw_4083).
L-Arginine => L-Arginyl-tRNA(Arg). ATP + L-Arginine + tRNA(Arg) <=> AMP + Diphosphate + L-Arginyl-tRNA(Arg) (R03646, EC 6.1.1.19). Catalysed by arginyl-tRNA synthetase: argS (Hqrw_3799).
L-Aspartate => L-Aspartyl-tRNA(Asn). ATP + L-Aspartate + tRNA(Asn) <=> AMP + Diphosphate + L-Aspartyl-tRNA(Asn) (R03647, EC 6.1.1.23). Catalysed by nondiscriminating aspartyl-tRNA synthetase: aspS (Hqrw_1299).
L-Asparaginyl-tRNA(Asn) => L-Aspartyl-tRNA(Asn). L-Asparaginyl-tRNA(Asn) + L-Glutamate + Orthophosphate + ADP <=> L-Aspartyl-tRNA(Asn) + L-Glutamine + ATP + H2O (R04212, EC 6.3.5.6). Catalysed by aspartyl-tRNA(Asn)/glutamyl-tRNA(Gln) amidotransferase subunit A: gatA (Hqrw_1804); aspartyl-tRNA(Asn)/glutamyl-tRNA(Gln) amidotransferase subunit B: gatB (Hqrw_1295); aspartyl-tRNA(Asn)/glutamyl-tRNA(Gln) amidotransferase subunit C: gatC (Hqrw_1805).
L-Cysteine => L-Cysteinyl-tRNA(Cys). ATP + L-Cysteine + tRNA(Cys) <=> AMP + Diphosphate + L-Cysteinyl-tRNA(Cys) (R03650, EC 6.1.1.16). Catalysed by cysteinyl-tRNA synthetase: cysS (Hqrw_1769).
Glutaminyl-tRNA => L-Glutamyl-tRNA(Gln). Glutaminyl-tRNA + L-Glutamate + Orthophosphate + ADP <=> L-Glutamyl-tRNA(Gln) + L-Glutamine + ATP + H2O (R03905, EC 6.3.5.7). Catalysed by aspartyl-tRNA(Asn)/glutamyl-tRNA(Gln) amidotransferase subunit A: gatA; aspartyl-tRNA(Asn)/glutamyl-tRNA(Gln) amidotransferase subunit B: gatB; aspartyl-tRNA(Asn)/glutamyl-tRNA(Gln) amidotransferase subunit C: gatC; glutamyl-tRNA(Gln) amidotransferase subunit E: gatE (Hqrw_2766); glutamyl-tRNA(Gln) amidotransferase subunit D: gatD (Hqrw_3135).
Glycine => Glycyl-tRNA(Gly). ATP + Glycine + tRNA(Gly) <=> AMP + Diphosphate + Glycyl-tRNA(Gly) (R03654, EC 6.1.1.14). Catalysed by glycyl-tRNA synthetase: glyS (Hqrw_4124).
L-Histidine => L-Histidyl-tRNA(His). ATP + L-Histidine + tRNA(His) <=> AMP + Diphosphate + L-Histidyl-tRNA(His) (R03655, EC 6.1.1.21). Catalysed by histidyl-tRNA synthetase: hisS (Hqrw_1137).
L-Isoleucine => L-Isoleucyl-tRNA(Ile). ATP + L-Isoleucine + tRNA(Ile) <=> AMP + Diphosphate + L-Isoleucyl-tRNA(Ile) (R03656, EC 6.1.1.5). Catalysed by isoleucyl-tRNA synthetase: ileS (Hqrw_3002).
L-Leucine => L-Leucyl-tRNA. ATP + L-Leucine + tRNA(Leu) <=> AMP + Diphosphate + L-Leucyl-tRNA (R03657, EC 6.1.1.4). Catalysed by leucyl-tRNA synthetase: leuS (Hqrw_2562).
L-Lysine => L-Lysyl-tRNA. ATP + L-Lysine + tRNA(Lys) <=> AMP + Diphosphate + L-Lysyl-tRNA (R03658, EC 6.1.1.6). Catalysed by lysyl-tRNA synthetase, class I: lysS (Hqrw_1127).
L-Methionine => L-Methionyl-tRNA. ATP + L-Methionine + tRNA(Met) <=> AMP + Diphosphate + L-Methionyl-tRNA (R03659, EC 6.1.1.10). Catalysed by methionyl-tRNA synthetase: metS (Hqrw_1678).
L-Phenylalanine => L-Phenylalanyl-tRNA(Phe). ATP + L-Phenylalanine + tRNA(Phe) <=> AMP + Diphosphate + L-Phenylalanyl-tRNA(Phe) (R03660, EC 6.1.1.20). Catalysed by phenylalanyl-tRNA synthetase alpha chain: pheS (Hqrw_1055); phenylalanyl-tRNA synthetase beta chain: pheT (Hqrw_1056).
L-Proline => L-Prolyl-tRNA(Pro). ATP + L-Proline + tRNA(Pro) <=> AMP + Diphosphate + L-Prolyl-tRNA(Pro) (R03661, EC 6.1.1.15). Catalysed by prolyl-tRNA synthetase: proS (Hqrw_1834).
L-Serine => L-Seryl-tRNA(Ser). ATP + L-Serine + tRNA(Ser) <=> AMP + Diphosphate + L-Seryl-tRNA(Ser) (R03662, EC 6.1.1.11). Catalysed by seryl-tRNA synthetase: serS (Hqrw_3679).
L-Threonine => L-Threonyl-tRNA(Thr). ATP + L-Threonine + tRNA(Thr) <=> AMP + Diphosphate + L-Threonyl-tRNA(Thr) (R03663, EC 6.1.1.3). Catalysed by threonyl-tRNA synthetase: thrS (Hqrw_2890).
L-Tryptophan => L-Tryptophanyl-tRNA(Trp). ATP + L-Tryptophan + tRNA(Trp) <=> AMP + Diphosphate + L-Tryptophanyl-tRNA(Trp) (R03664, EC 6.1.1.2). Catalysed by tryptophanyl-tRNA synthetase: trpS (Hqrw_1054).
L-Valine => L-Valyl-tRNA(Val). ATP + L-Valine + tRNA(Val) <=> AMP + Diphosphate + L-Valyl-tRNA(Val) (R03665, EC 6.1.1.9). Catalysed by valyl-tRNA synthetase: valS (Hqrw_1057).
L-Aspartate => L-Aspartyl-tRNA(Asp). tRNA(Asp) + L-Aspartate + ATP <=> L-Aspartyl-tRNA(Asp) + Diphosphate + AMP (R05577, EC 6.1.1.23). Catalysed by nondiscriminating aspartyl-tRNA synthetase: aspS.
L-Glutamate => L-Glutamyl-tRNA(Glu). tRNA(Glu) + L-Glutamate + ATP <=> L-Glutamyl-tRNA(Glu) + Diphosphate + AMP (R05578, EC 6.1.1.17). Catalysed by glutamyl-tRNA synthetase: gltS (Hqrw_3286).
L-Serine => L-Seryl-tRNA(Sec). ATP + L-Serine + tRNA(Sec) <=> AMP + Diphosphate + L-Seryl-tRNA(Sec) (R08218, EC 6.1.1.11). Catalysed by seryl-tRNA synthetase: serS.

[Other genes on the map]
tRNAAla4 (Hqrw_TRNA44): tRNA-Ala [K14218]
tRNAAla1 (Hqrw_TRNA02): tRNA-Ala [K14218]
tRNAAla3 (Hqrw_TRNA24): tRNA-Ala [K14218]
tRNAAla2 (Hqrw_TRNA20): tRNA-Ala [K14218]
tRNAArg2 (Hqrw_TRNA19): tRNA-Arg [K14219]
tRNAArg3 (Hqrw_TRNA23): tRNA-Arg [K14219]
tRNAArg1 (Hqrw_TRNA11): tRNA-Arg [K14219]
tRNAArg4 (Hqrw_TRNA37): tRNA-Arg [K14219]
tRNAAsn (Hqrw_TRNA12): tRNA-Asn [K14220]
tRNAAsp (Hqrw_TRNA38): tRNA-Asp [K14221]
tRNACys (Hqrw_TRNA03): tRNA-Cys [K14222]
tRNAGln1 (Hqrw_TRNA01): tRNA-Gln [K14223]
tRNAGln2 (Hqrw_TRNA17): tRNA-Gln [K14223]
tRNAGlu1 (Hqrw_TRNA22): tRNA-Glu [K14224]
tRNAGlu2 (Hqrw_TRNA35): tRNA-Glu [K14224]
tRNAGly1 (Hqrw_TRNA05): tRNA-Gly [K14225]
tRNAGly3 (Hqrw_TRNA29): tRNA-Gly [K14225]
tRNAGly2 (Hqrw_TRNA15): tRNA-Gly [K14225]
tRNAHis (Hqrw_TRNA42): tRNA-His [K14226]
tRNAIle2 (Hqrw_TRNA43): tRNA-Ile [K14227]
tRNALeu2 (Hqrw_TRNA30): tRNA-Leu [K14228]
tRNALeu3 (Hqrw_TRNA31): tRNA-Leu [K14228]
tRNALeu4 (Hqrw_TRNA36): tRNA-Leu [K14228]
tRNALeu1 (Hqrw_TRNA26): tRNA-Leu [K14228]
tRNALeu5 (Hqrw_TRNA39): tRNA-Leu [K14228]
tRNALys1 (Hqrw_TRNA07): tRNA-Lys [K14229]
tRNALys2 (Hqrw_TRNA18): tRNA-Lys [K14229]
tRNAIniMet (Hqrw_TRNA08): tRNA-Met [K14230]
tRNAMet (Hqrw_TRNA28): tRNA-Met [K14230]
tRNAIle1 (Hqrw_TRNA13): tRNA-Ile [K14230]
tRNAPhe (Hqrw_TRNA14): tRNA-Phe [K14231]
tRNAPro2 (Hqrw_TRNA45): tRNA-Pro [K14232]
tRNAPro1 (Hqrw_TRNA27): tRNA-Pro [K14232]
tRNASer4 (Hqrw_TRNA34): tRNA-Ser [K14233]
tRNASer2 (Hqrw_TRNA10): tRNA-Ser [K14233]
tRNASer3 (Hqrw_TRNA32): tRNA-Ser [K14233]
tRNASer1 (Hqrw_TRNA09): tRNA-Ser [K14233]
tRNAThr1 (Hqrw_TRNA04): tRNA-Thr [K14234]
tRNAThr2 (Hqrw_TRNA16): tRNA-Thr [K14234]
tRNAThr3 (Hqrw_TRNA33): tRNA-Thr [K14234]
tRNATrp (Hqrw_TRNA21): tRNA-Trp [K14235]
tRNATyr (Hqrw_TRNA25): tRNA-Tyr [K14236]
tRNAVal3 (Hqrw_TRNA41): tRNA-Val [K14237]
tRNAVal2 (Hqrw_TRNA40): tRNA-Val [K14237]
tRNAVal1 (Hqrw_TRNA06): tRNA-Val [K14237]

Name of this pathway: Aminoacyl-tRNA biosynthesis - Haloquadratum walsbyi C23
KEGG pathway hwc00970
Class: Genetic Information Processing > Translation
